Regulon: Cagra.0509s0002 targets
Species: Capsella grandiflora
Database: PlantRegMap
Method: promoter motif matches that lie in conserved elements or pass the FunTFBS conservation filter

Targets with a functional binding site (FunTFBS) (3):
Cagra.2637s0015, Cagra.6415s0002, Cagra.1954s0008

Targets with a motif in a conserved element (26):
Cagra.23565s0003, Cagra.1695s0033, Cagra.6943s0025, Cagra.2238s0023, Cagra.0796s0030, Cagra.0056s0014, Cagra.3356s0068, Cagra.23565s0002, Cagra.0666s0018, Cagra.1060s0001, Cagra.1211s0001, Cagra.0596s0022, Cagra.7352s0011, Cagra.1036s0046, Cagra.1968s0093, Cagra.0007s0063, Cagra.1914s0037, Cagra.3782s0012, Cagra.2238s0024, Cagra.0926s0029, Cagra.11216s0001, Cagra.2692s0031, Cagra.0062s0019, Cagra.1443s0018, Cagra.1968s0152,
Cagra.2175s0044
